Suberin biosynthesis

Organism: Brassica rapa
Source: Plant Reactome R-BRA-1119418; GO: suberin biosynthetic process (GO:0010345)

Inferred computationally, by protein orthology, from the curated rice pathway; names of forms and residue numbers follow that pathway's proteins.

Part of: Secondary metabolism

Steps, following the curated links (steps without a link are placed after those that make their inputs):

Reaction 1: Phenylalanine ammonia-lyase
Inputs: L-Phe
Outputs: NH3 + trans-cinnamate
Takes place in: cytosol
Catalyst: Homologues of phenylalanine ammonia-lyase (LOC_OS04G43760.1), phenylalanine ammonia-lyase activity (EC 4.3.1.24)
Where:
  L-Phe = L-phenylalanine zwitterion
  trans-cinnamate = trans-cinnamic acid
  Homologues of phenylalanine ammonia-lyase (LOC_OS04G43760.1) = any of A04p021020.1_BraROA, A04p033940.1_BraROA, A07p027530.1_BraROA, A09p058880.1_BraROA, A04p007660.1_BraROA, A05p049040.1_BraROA, A05p010420.1_BraROA
Follows, from another pathway: aromatic amino acid transferase (in Phenylalanine biosynthesis I)
Followed by: step 2

Reaction 2: Trans-cinnamate 4-monooxygenase
Inputs: trans-cinnamate + O2 + NADPH + H+
Outputs: H2O + NADP+ + 4-coumarate
Takes place in: cytosol
Catalyst: Homologues of cytochrome P450 (LOC_OS05G25640.1), trans-cinnamate 4-monooxygenase activity (EC 1.14.14.91)
Where:
  4-coumarate = trans-4-coumaric acid
  Homologues of cytochrome P450 (LOC_OS05G25640.1) = any of A03p017600.1_BraROA, A03p017590.1_BraROA, A04p028660.1_BraROA, A04p028650.1_BraROA

Reaction 3: ferulate+coenzyme A+ATP->feruloyl-CoA+AMP+diphosphate
Inputs: ATP + CoA-SH + ferulate
Outputs: AMP + PPi + feruloyl-CoA
Takes place in: cytosol
Catalyst: AMP-binding domain containing protein (LOC_OS02G46970.1), CoA-ligase activity
Where:
  CoA-SH = coenzyme A(4-)
  ferulate = trans-ferulic acid
  feruloyl-CoA = trans-feruloyl-CoA
  AMP-binding domain containing protein (LOC_OS02G46970.1) = any of A07p039940.1_BraROA, Homologues of 4 coumarate-CoA ligase like 1 (LOC_OS08G14760.1)
  Homologues of 4 coumarate-CoA ligase like 1 (LOC_OS08G14760.1) = any of A05p022780.1_BraROA, A05p036980.1_BraROA

Reaction 4: caffeate+coenzyme A+ATP->caffeoyl-CoA+AMP+diphosphate
Inputs: ATP + CoA-SH + caffeate
Outputs: AMP + PPi + caffeoyl-CoA
Takes place in: cytosol
Catalyst: AMP-binding domain containing protein (LOC_OS02G46970.1), CoA-ligase activity
Where:
  caffeate = cis-caffeic acid

Members (14): A03p017590.1_BraROA, A03p017600.1_BraROA, A04p007660.1_BraROA, A04p021020.1_BraROA, A04p028650.1_BraROA, A04p028660.1_BraROA, A04p033940.1_BraROA, A05p010420.1_BraROA, A05p022780.1_BraROA, A05p036980.1_BraROA, A05p049040.1_BraROA, A07p027530.1_BraROA, A07p039940.1_BraROA, A09p058880.1_BraROA